Organism: Bombycilla garrulus. Proteins placed by automatic annotation (unreviewed entries).

Member: prostaglandin-E synthase (EC 5.3.99.3). Genes: Ptges2 (BOMGAR_R11993, A0A7L1MCU5)
  prostaglandin H2 = prostaglandin E2 [RHEA:12893]
  prostaglandin H2 = (12S)-hydroxy-(5Z,8E,10E)-heptadecatrienoate + malonaldehyde [RHEA:48644]
Member. Genes: Ptgs1 (BOMGAR_R00136, A0A7L1MRT5)
  (9Z,12Z)-octadecadienoate + AH2 + O2 = (13S)-hydroxy-(9Z,11E)-octadecadienoate + A + H2O [RHEA:75451]
  (9Z,12Z)-octadecadienoate + AH2 + O2 = (13R)-hydroxy-(9Z,11E)-octadecadienoate + A + H2O [RHEA:75455]
  (9Z,12Z)-octadecadienoate + AH2 + O2 = (9S)-hydroxy-(10E,12Z)-octadecadienoate + A + H2O [RHEA:75459]
  (9Z,12Z)-octadecadienoate + AH2 + O2 = (9R)-hydroxy-(10E,12Z)-octadecadienoate + A + H2O [RHEA:75447]
Member. Genes: Ptgs2 (BOMGAR_R11978, A0A7L1MFH5)
  (9Z,12Z)-octadecadienoate + AH2 + O2 = (9S)-hydroxy-(10E,12Z)-octadecadienoate + A + H2O [RHEA:75459]
  (9Z,12Z)-octadecadienoate + AH2 + O2 = (9R)-hydroxy-(10E,12Z)-octadecadienoate + A + H2O [RHEA:75447]
  (9Z,12Z)-octadecadienoate + AH2 + O2 = (13S)-hydroxy-(9Z,11E)-octadecadienoate + A + H2O [RHEA:75451]
  (9Z,12Z)-octadecadienoate + AH2 + O2 = (13R)-hydroxy-(9Z,11E)-octadecadienoate + A + H2O [RHEA:75455]

Pathway: prostaglandin biosynthesis (lipid metabolism) in Bombycilla garrulus.
